L-serine biosynthesis in Halalkalibaculum roseum

Class: Amino-acid biosynthesis. Proteins placed by automatic annotation (unreviewed entries).

Sub-pathway: L-serine from 3-phospho-D-glycerate
Step 1 of 3: phosphoglycerate dehydrogenase (EC 1.1.1.95); 2-oxoglutarate reductase (EC 1.1.1.399). Genes: G3570_02935 (A0A6M1SS51)
  (2R)-3-phosphoglycerate + NAD(+) = 3-phosphooxypyruvate + NADH + H(+) [RHEA:12641]
  (R)-2-hydroxyglutarate + NAD(+) = 2-oxoglutarate + NADH + H(+) [RHEA:49612]
Step 2 of 3: phosphoserine transaminase (EC 2.6.1.52). Genes: serC (G3570_11800, A0A6M1TAZ2)
  O-phospho-L-serine + 2-oxoglutarate = 3-phosphooxypyruvate + L-glutamate [RHEA:14329]
  4-(phosphooxy)-L-threonine + 2-oxoglutarate = (R)-3-hydroxy-2-oxo-4-phosphooxybutanoate + L-glutamate [RHEA:16573]
